EMBL GEMs Chitinophaga terrae Kim and Jung 2007 DSM 23920: Amino Acid Metabolism
Organism: Chitinophaga terrae Kim and Jung 2007 DSM 23920
4 reactions and 3 genes.
The model file names no subsystems; reactions are grouped by the subsystem or pathway that their identifiers have in BiGG, VMH, KEGG or MetaCyc, so a group may be only a fragment of its pathway.

1. L-alanine dehydrogenase (ALAD_L), EC 1.4.1.1
   L-Alanine + H2O + Nicotinamide adenine dinucleotide -> H+ + Nicotinamide adenine dinucleotide - reduced + Ammonium + Pyruvate  (cytosol)
   Genes: WP_089758753.1

2. Phenylacetate-CoA ligase (indoleacetate) (PACCOAL3)
   ATP + Coenzyme A + Indole 3 acetate -> AMP + Diphosphate + S-2-(indol-3-yl)acetyl-CoA  (cytosol)

3. PUTA3, EC 1.2.1.88
   L-Glutamate 5-semialdehyde + H2O + Nicotinamide adenine dinucleotide -> L-Glutamate + 2 H+ + Nicotinamide adenine dinucleotide - reduced  (cytosol)
   Genes: WP_089764948.1

4. Ornithine transacetylase (ORNTAC), EC 2.3.1.35
   N2-Acetyl-L-ornithine + L-Glutamate <-> N-Acetyl-L-glutamate + Ornithine  (cytosol)
   Genes: WP_089762703.1